Peptidoglycan biosynthesis in Streptomyces flavogriseus (strain ATCC 33331 / DSM 40990 / IAF-45CD)
Subsystem of Path2Models BMID000000141976, a genome-scale metabolic model of Streptomyces flavogriseus (strain ATCC 33331 / DSM 40990 / IAF-45CD). It holds 16 reactions and 23 genes.
The model assigns no subsystems; reactions are grouped by the KEGG pathway of their KEGG reaction, so a group may be only a fragment of its pathway. Arrows are two-way because the pipeline did not curate directions.

reaction | equation | compartment | EC | gene rule | PMID
UDP-N-acetylmuramoyl-L-alanyl-D-glutamyl-meso-2,6-diaminoheptanedioate:D-alanyl-D-alanine ligase(ADP-forming) | H(+) + UDP-N-acetylmuramoyl-L-alanyl-D-glutamyl-6-carboxy-L-lysyl-D-alanyl-D-alanine + ADP + phosphate <=> UDP-N-acetylmuramoyl-L-alanyl-D-gamma-glutamyl-meso-2,6-diaminoheptanedioate(4-) + ATP + D-alanyl-D-alanine | intracellular | 6.3.2.10, 6.3.2.15 | Sfla_4732 or MetaCyc_GI5Y_4805_MONOMER | -
D-alanine:D-alanine ligase (ADP-forming) | H(+) + D-alanyl-D-alanine + ADP + phosphate <=> 2 D-alanine zwitterion + ATP | intracellular | 6.3.2.4 | Sfla_1741 or MetaCyc_GI5Y_1750_MONOMER | -
UDP-N-acetylmuramoyl-L-alanyl-D-glutamyl-L-lysine:alanyl-D-alanine ligase (ADP-forming) | H(+) + ADP + UDP-N-acetyl-alpha-D-muramoyl-L-alanyl-gamma-D-glutamyl-L-lysyl-D-alanyl-D-alanine + phosphate <=> ATP + D-alanyl-D-alanine + UDP-N-acetylmuramoyl-L-alanyl-D-gamma-glutamyl-L-lysine(3-) | intracellular | 6.3.2.10 | Sfla_4732 | -
UDP-N-acetylmuramoyl-L-alanyl-D-glutamate:L-lysine gamma-ligase (ADP-forming) | H(+) + ADP + UDP-N-acetylmuramoyl-L-alanyl-D-gamma-glutamyl-L-lysine(3-) + phosphate <=> ATP + L-lysinium(1+) + UDP-N-acetylmuramoyl-L-alanyl-D-glutamate(4-) | intracellular | 6.3.2.7 | MetaCyc_GI5Y_4804_MONOMER | -
UDP-N-acetylmuramoyl-L-alanyl-D-glutamate:(L)-meso-2,6-diaminoheptanedioate gamma-ligase (ADP-forming) | H(+) + UDP-N-acetylmuramoyl-L-alanyl-D-gamma-glutamyl-meso-2,6-diaminoheptanedioate(4-) + ADP + phosphate <=> ATP + meso-2,6-diaminopimelic acid dizwitterion + UDP-N-acetylmuramoyl-L-alanyl-D-glutamate(4-) | intracellular | 6.3.2.13 | Sfla_0466 or Sfla_4731 or MetaCyc_GI5Y_467_MONOMER or MetaCyc_GI5Y_4804_MONOMER | -
UDP-N-acetylmuramoyl-L-alanine:D-glutamate ligase(ADP-forming) | H(+) + ADP + phosphate + UDP-N-acetylmuramoyl-L-alanyl-D-glutamate(4-) <=> UDP-N-acetylmuramoyl-L-alaninate(3-) + ATP + D-glutamate | intracellular | 6.3.2.9 | Sfla_4734 or MetaCyc_GI5Y_4807_MONOMER | -
UDP-N-acetylmuramate:L-alanine ligase (ADP-forming) | H(+) + UDP-N-acetylmuramoyl-L-alaninate(3-) + ADP + phosphate <=> ATP + L-alanine zwitterion + UDP-N-acetyl-alpha-D-muramate | intracellular | 6.3.2.8 | Sfla_1194 or MetaCyc_GI5Y_1199_MONOMER | -
UDP-N-acetylmuramate:NADP+ oxidoreductase | H(+) + NADH(2-) + UDP-N-acetyl-3-O-(1-carboxylatovinyl)-alpha-D-glucosamine <=> UDP-N-acetyl-alpha-D-muramate + NAD(+) | intracellular | 1.1.1.158 | Sfla_2544 | -
UDP-N-acetylmuramate:NADP+ oxidoreductase | H(+) + UDP-N-acetyl-3-O-(1-carboxylatovinyl)-alpha-D-glucosamine + NADPH <=> NADP(+) + UDP-N-acetyl-alpha-D-muramate | intracellular | 1.1.1.158 | Sfla_2544 or MetaCyc_GI5Y_2562_MONOMER | -
undecaprenyl-diphosphate phosphohydrolase | H2O + Undecaprenyl diphosphate <=> H(+) + ditrans,octacis-undecaprenyl phosphate + phosphate | intracellular | 3.6.1.27 | Sfla_5527 | -
UDPMurAc(oyl-L-Ala-D-gamma-Glu-L-Lys-D-Ala-D-Ala):undecaprenyl-phosphate phospho-N-acetylmuramoyl-pentapeptide-transferase | undecaprenyldiphosphonato-N-acetylmuramoyl-L-alanyl-D-gamma-glutamyl-L-lysyl-D-alanyl-D-alanine + UMP(2-) <=> UDP-N-acetyl-alpha-D-muramoyl-L-alanyl-gamma-D-glutamyl-L-lysyl-D-alanyl-D-alanine + ditrans,octacis-undecaprenyl phosphate | intracellular | 2.7.8.13 | Sfla_4733 | -
UDP-N-acetylmuramoyl-L-alanyl-gamma-D-glutamyl-meso-2,6-diaminopimeloyl-D-alanyl-D-alanine:undecaprenyl-phosphate phospho-N-acetylmuramoyl-pentapeptide-transferase | UDP-N-acetylmuramoyl-L-alanyl-D-glutamyl-6-carboxy-L-lysyl-D-alanyl-D-alanine + ditrans,octacis-undecaprenyl phosphate <=> N-acetylmuramoyl-L-alanyl-D-glutamyl-meso-2,6-diaminopimelyl-D-alanyl-D-alanine-diphosphoundecaprenol + UMP(2-) | intracellular | 2.7.8.13 | Sfla_4733 or MetaCyc_GI5Y_4806_MONOMER | -
UDP-N-acetyl-D-glucosamine:undecaprenyl-diphospho-N-acetylmuramoyl-L-alanyl-gamma-D-glutamyl-meso-2,6-diaminopimeloyl-D-alanyl-D-alanine 4-beta-N-acetylglucosaminlytransferase | H(+) + N-acetylmuramoyl-L-alanyl-D-glutamyl-meso-2,6-diaminopimelyl-D-alanyl-D-alanine-diphosphoundecaprenyl-N-acetylglucosamine + UDP <=> N-acetylmuramoyl-L-alanyl-D-glutamyl-meso-2,6-diaminopimelyl-D-alanyl-D-alanine-diphosphoundecaprenol + UDP-N-acetyl-alpha-D-glucosamine(2-) | intracellular | 2.4.1.227 | Sfla_4736 or MetaCyc_GI5Y_4809_MONOMER | -
Phosphoenolpyruvate:UDP-N-acetyl-D-glucosamine 1-carboxyvinyl-transferase | UDP-N-acetyl-alpha-D-glucosamine(2-) + phosphoenolpyruvate <=> UDP-N-acetyl-3-O-(1-carboxylatovinyl)-alpha-D-glucosamine + phosphate | intracellular | 2.5.1.7 | Sfla_1254 or Sfla_3945 or MetaCyc_GI5Y_4002_MONOMER | -
UDP-N-acetyl-D-glucosamine:N-acetyl-alpha-D-muramyl(oyl-L-Ala-gamma-D-Glu-L-Lys-D-Ala-D-Ala)-diphosphoundecaprenol 4-beta-N-acetylglucosaminlytransferase | H(+) + undecaprenyldiphosphonato-N-acetyl-(N-acetylglucosaminyl)muramoyl-L-alanyl-gamma-D-glutamyl-L-lysyl-D-alanyl-D-alanine + UDP <=> undecaprenyldiphosphonato-N-acetylmuramoyl-L-alanyl-D-gamma-glutamyl-L-lysyl-D-alanyl-D-alanine + UDP-N-acetyl-alpha-D-glucosamine(2-) | intracellular | 2.4.1.227 | Sfla_4736 or MetaCyc_GI5Y_4809_MONOMER | -
ATP:undecaprenol phosphotransferase | H(+) + ADP + ditrans,octacis-undecaprenyl phosphate <=> ATP + di-trans,poly-cis-undecaprenol | intracellular | 2.7.1.66 | MetaCyc_GI5Y_5615_MONOMER | -